Fatty acid beta-oxidation in Vreelandella glaciei

Class: Lipid metabolism. Proteins placed by automatic annotation (unreviewed entries).

Member: long-chain-acyl-CoA dehydrogenase (EC 1.3.8.8); medium-chain acyl-CoA dehydrogenase (EC 1.3.8.7). Genes: HZS80_09765 (A0A7Z0LSX7)
  a long-chain 2,3-saturated fatty acyl-CoA + oxidized [electron-transfer flavoprotein] + H(+) = a long-chain (2E)-enoyl-CoA + reduced [electron-transfer flavoprotein] [RHEA:17721]
  a medium-chain 2,3-saturated fatty acyl-CoA + oxidized [electron-transfer flavoprotein] + H(+) = a medium-chain (2E)-enoyl-CoA + reduced [electron-transfer flavoprotein] [RHEA:14477]
Member: acetyl-CoA C-acyltransferase (EC 2.3.1.16). Genes: fadA (HZS80_16060, A0A7Z0LV86)
  an acyl-CoA + acetyl-CoA = a 3-oxoacyl-CoA + CoA [RHEA:21564]
Member: 3-hydroxyacyl-CoA dehydrogenase (EC 1.1.1.35). Genes: fadB (HZS80_16055, A0A7Z0LVI0)
  a (3S)-3-hydroxyacyl-CoA + NAD(+) = a 3-oxoacyl-CoA + NADH + H(+) [RHEA:22432]
Other members. Genes: HZS80_01835 (A0A7Z0LPZ8)
